Pyrimidine synthesis in Enterococcus mundtii QU 25
Subsystem of AGORA2 Enterococcus mundtii QU 25, a genome-scale metabolic model of Enterococcus mundtii QU 25, version 2.01. It holds 23 reactions and 18 genes.

reaction | equation | compartment | EC | gene rule | PMID
Carbamoyl-Phosphate Synthase (Glutamine-Hydrolysing) | 2 ATP + L-glutamine + H2O + Bicarbonate => 2 ADP + Carbamoyl phosphate + L-glutamate + 2 H+ + phosphate | cytosol | 6.3.5.5 | EMQU_RS06635 and EMQU_RS06630 | -
aspartate carbamoyltransferase | L-aspartate + Carbamoyl phosphate => N-Carbamoyl-L-aspartate + H+ + phosphate | cytosol | 2.1.3.2 | EMQU_RS06620 | -
Dihydroorotase | (S)-dihydroorotate + H2O <=> N-Carbamoyl-L-aspartate + H+ | cytosol | 3.5.2.3 | EMQU_RS06625 | -
CTP Synthase (Glutamine) | ATP + L-glutamine + H2O + UTP => ADP + CTP + L-glutamate + 2 H+ + phosphate | cytosol | 6.3.4.2 | EMQU_RS03505 | -
dihydoorotic acid dehydrogenase (quinone8) | (S)-dihydroorotate + Ubiquinone-8 => Orotate + Ubiquinol-8 | cytosol | 1.3.5.2 | (EMQU_RS06645 or EMQU_RS07035) and EMQU_RS06640 | -
Orotidine-5-phosphate pyrophosphate phosphoribosyltransferase | Orotate + 5-Phospho-alpha-D-ribose 1-diphosphate => Orotidine 5-phosphate + Diphosphate | cytosol | 2.4.2.10 | EMQU_RS06655 | -
Orotidine-5-Phosphate Decarboxylase | H+ + Orotidine 5-phosphate => CO2 + UMP | cytosol | 4.1.1.23 | EMQU_RS06650 | -
dihydroorotic acid (menaquinone-8) | (S)-dihydroorotate + Menaquinone 8 => Menaquinol 8 + Orotate | cytosol | 1.3.5.2 | EMQU_RS06640 and (EMQU_RS06645 or EMQU_RS07035) | -
Uridine Kinase (ATP:Uridine) | ATP + Uridine => ADP + H+ + UMP | cytosol | 2.7.1.213, 2.7.1.48 | EMQU_RS00970 | -
cytidine kinase (dCTP:Cytidine) | Cytidine + dCTP => CMP + dCDP + H+ | cytosol | 2.7.1.48 | EMQU_RS00970 | -
cytidine kinase (dUTP:Cytidine) | Cytidine + dUTP => CMP + dUDP + H+ | cytosol | 2.7.1.48 | EMQU_RS00970 | -
cytidine kinase (dATP:Cytidine) | Cytidine + dATP => CMP + dADP + H+ | cytosol | 2.7.1.48 | EMQU_RS00970 | -
cytidine kinase (dGTP:Cytidine) | Cytidine + dGTP => CMP + dGDP + H+ | cytosol | 2.7.1.48 | EMQU_RS00970 | -
cytidine kinase (dTTP:Cytidine) | Cytidine + dTTP => CMP + dTDP + H+ | cytosol | 2.7.1.48 | EMQU_RS00970 | -
uridine kinase (GTP:Uridine) | GTP + Uridine => GDP + H+ + UMP | cytosol | 2.7.1.48 | EMQU_RS00970 | -
uridine kinase (ITP:Uridine) | ITP(3-) + Uridine => H+ + IDP(3-) + UMP | cytosol | 2.7.1.48 | EMQU_RS00970 | -
uridine kinase (UTP:Uridine) | Uridine + UTP => H+ + UDP + UMP | cytosol | 2.7.1.48 | EMQU_RS00970 | -
uridine kinase (dCTP:Uridine) | dCTP + Uridine => dCDP + H+ + UMP | cytosol | 2.7.1.48 | EMQU_RS00970 | -
uridine kinase (dUTP:Uridine) | dUTP + Uridine => dUDP + H+ + UMP | cytosol | 2.7.1.48 | EMQU_RS00970 | -
uridine kinase (dATP:Uridine) | dATP + Uridine => dADP + H+ + UMP | cytosol | 2.7.1.48 | EMQU_RS00970 | -
uridine kinase (dGTP:Uridine) | dGTP + Uridine => dGDP + H+ + UMP | cytosol | 2.7.1.48 | EMQU_RS00970 | -
uridine kinase (dTTP:Uridine) | dTTP + Uridine => dTDP + H+ + UMP | cytosol | 2.7.1.48 | EMQU_RS00970 | -
yUMP synthetase | alpha-D-Ribose 5-phosphate + uracil <=> H2O + Pseudouridine 5-phosphate | cytosol | 4.2.1.70 | (EMQU_RS08195 and (EMQU_RS00565 or EMQU_RS01495)) or (unknown gene and EMQU_RS06605 and unknown genes and (EMQU_RS13005 or EMQU_RS00950) and EMQU_RS05305) | -